Caprolactam degradation - Pseudomonas wenzhouensis
KEGG pathway pwz00930
Organism: Pseudomonas wenzhouensis (Prokaryotes > Bacteria > other Gammaproteobacteria > Pseudomonas)
Projected from a reference pathway through KEGG orthologs, so not all of it need apply to this organism.
Class: Metabolism > Xenobiotics biodegradation and metabolism

## Reactions
- 5-Carboxy-2-pentenoyl-CoA => (3S)-3-Hydroxyadipyl-CoA. 5-Carboxy-2-pentenoyl-CoA + H2O <=> (3S)-3-Hydroxyadipyl-CoA (R06942, EC 4.2.1.17). Catalysed by 3-hydroxyacyl-CoA dehydrogenase / enoyl-CoA hydratase / 3-hydroxybutyryl-CoA epimerase: J7655_12040; 3-hydroxyacyl-CoA dehydrogenase / enoyl-CoA hydratase / 3-hydroxybutyryl-CoA epimerase / enoyl-CoA isomerase: fadB (J7655_14020).
- (3S)-3-Hydroxyadipyl-CoA => 3-Oxoadipyl-CoA. (3S)-3-Hydroxyadipyl-CoA + NAD+ <=> 3-Oxoadipyl-CoA + NADH + H+ (R06941, EC 1.1.1.35). Catalysed by 3-hydroxyacyl-CoA dehydrogenase / enoyl-CoA hydratase / 3-hydroxybutyryl-CoA epimerase: J7655_12040; 3-hydroxyacyl-CoA dehydrogenase / enoyl-CoA hydratase / 3-hydroxybutyryl-CoA epimerase / enoyl-CoA isomerase: fadB.
